Fatty acid activation in Domibacillus antri XD80
Subsystem of EMBL GEMs Domibacillus antri XD80, a genome-scale metabolic model of Domibacillus antri XD80. It holds 3 reactions and 3 genes.
The model file names no subsystems; reactions are grouped by the subsystem or pathway that their identifiers have in BiGG, VMH, KEGG or MetaCyc, so a group may be only a fragment of its pathway.

- ATP + CoA + Hexadecanoate (n-C16:0) -> AMP + Palmitoyl-CoA (n-C16:0CoA) + Diphosphate in the cytosol. Fatty acid  CoA ligase  hexadecanoate (EC 6.2.1.3), encoded by WP_075397128.1 or WP_075398259.1 or WP_075398430.1.
- ATP + CoA + Hexadecenoate (n-C16:1) -> AMP + Hexadecenoyl-CoA (n-C16:1CoA) + Diphosphate in the cytosol. Fatty acid  CoA ligase  hexadecenoate, encoded by WP_075397128.1 or WP_075398259.1 or WP_075398430.1.
- ATP + CoA + Octadecenoate (n-C18:1) -> AMP + Octadecenoyl-CoA (n-C18:1CoA) + Diphosphate in the cytosol. Fatty acid  CoA ligase  octadecenoate, encoded by WP_075397128.1 or WP_075398259.1 or WP_075398430.1.

Genes: WP_075397128.1, WP_075398259.1, WP_075398430.1